Carbohydrate-active enzymes of one genome, by CAZy family (locus or protein name [GenBank protein]).
Glycoside Hydrolases (GH) in 10 proteins; GlycosylTransferases (GT) in 52 proteins; Carbohydrate Esterases (CE) in 4 proteins; Carbohydrate-Binding Modules (CBM) in 6 proteins

GH3
  H0H26_09585 [QRE03148.1]
GH5
  H0H26_08245 [QRE02900.1]
GH13
  H0H26_02850 [QRE04555.1]
GH23
  H0H26_05475 [QRE05039.1]
GH23+CBM50+CBM50+CBM50+CBM50
  H0H26_01325 [QRE04274.1]
GH25
  H0H26_13050 [QRE03789.1]
GH73
  H0H26_06105 [QRE05157.1]
  H0H26_11520 [QRE03503.1]
GH73+CBM50
  H0H26_12860 [QRE03751.1]
GH171
  H0H26_13900 [QRE03940.1]
GT2
  H0H26_13115 [QRE03798.1]
  H0H26_07730 [QRE02810.1]
  H0H26_06450 [QRE05222.1]
  H0H26_13150 [QRE03805.1]
  H0H26_13110 [QRE03797.1]
  H0H26_03735 [QRE04720.1]
  H0H26_06290 [QRE05193.1]
  H0H26_02080 [QRE04414.1]
  H0H26_07680 [QRE02801.1]
  H0H26_13740 [QRE03918.1]
  H0H26_10555 [QRE03332.1]
  H0H26_01070 [QRE04227.1]
  H0H26_08800 [QRE03008.1]
  H0H26_08230 [QRE02897.1]
  H0H26_13180 [QRE03811.1]
  H0H26_13165 [QRE03808.1]
  H0H26_02330 [QRE04462.1]
  H0H26_12515 [QRE03689.1]
  H0H26_13160 [QRE03807.1]
  H0H26_14185 [QRE03995.1]
  H0H26_06295 [QRE05194.1]
  H0H26_13745 [QRE03919.1]
GT4
  H0H26_06280 [QRE05191.1]
  H0H26_13285 [QRE03832.1]
  H0H26_09565 (BshA) [QRE03145.1]
  H0H26_13170 [QRE03809.1]
  H0H26_13120 [QRE03799.1]
  H0H26_05560 [QRE05055.1]
  H0H26_07735 [QRE02811.1]
  H0H26_13095 [QRE03794.1]
  H0H26_07695 [QRE02804.1]
  H0H26_13090 [QRE03793.1]
GT5
  H0H26_01770 (fragment) [QRE04359.1]
GT9
  H0H26_01035 [QRE05348.1]
GT19
  H0H26_00215 (LpxB) [QRE04072.1]
GT28
  MurG, partial (fragment) [QED41595.1]
  H0H26_05265 (MurG) [QRE04998.1]
GT30
  H0H26_03300 [QRE04641.1]
GT51
  H0H26_01355 [QRE04279.1]
  H0H26_00305 (MtgA) [QRE04086.1]
  H0H26_14075 (PbpC) [QRE03975.1]
  H0H26_01725 [QRE04350.1]
GT119
  H0H26_00715 [QRE04163.1]
  H0H26_05260 [QRE04997.1]
GTnc
  H0H26_11915 [QRE03578.1]
  H0H26_06620 [QRE05254.1]
  H0H26_08250 [QRE02901.1]
  H0H26_13185 [QRE03812.1]
  H0H26_09690 [QRE03168.1]
  H0H26_06275 [QRE05190.1]
  H0H26_13310 [QRE03837.1]
  H0H26_03150 [QRE04613.1]
CE4
  H0H26_02650 [QRE04518.1]
  H0H26_14215 [QRE04001.1]
CE11
  H0H26_08405 [QRE02932.1]
CE14
  H0H26_10130 (Bshb1) [QRE03253.1]
CBM50
  H0H26_13635 (LysM) [QRE03900.1]
CBM50+CBM50
  H0H26_12960 [QRE03771.1]
CBM50+CBM50+CBM50
  H0H26_06150 [QRE05166.1]
CBM50+CBM50+CBM50+CBM50
  H0H26_06145 [QRE05165.1]

This is Flavobacterium psychrophilum FPS-R7.